Pathway: Propanoate metabolism - Proteiniphilum propionicum
KEGG pathway proj00640
Organism: Proteiniphilum propionicum (Prokaryotes > Bacteria > Bacteroidota > Proteiniphilum)
Projected from a reference pathway through KEGG orthologs, so not all of it need apply to this organism.
Only part of this genome's gene assignments is listed here.
Class: Metabolism > Carbohydrate metabolism

## Propanoyl-CoA metabolism, propanoyl-CoA => succinyl-CoA (module M00741, partly present)
1) Propanoyl-CoA => (S)-Methylmalonyl-CoA. Reaction R01859.
2) (S)-Methylmalonyl-CoA <=> (R)-Methylmalonyl-CoA. (R)-Methylmalonyl-CoA <=> (S)-Methylmalonyl-CoA (R02765, EC 5.1.99.1). Catalysed by methylmalonyl-CoA/ethylmalonyl-CoA epimerase: mce (KDN43_08740).
3) (R)-Methylmalonyl-CoA <=> Succinyl-CoA (R00833, EC 5.4.99.2). Catalysed by methylmalonyl-CoA mutase: scpA (KDN43_09880).

## Further reactions
  Propanoyl-CoA <=> Propionyladenylate. Propionyladenylate + CoA <=> AMP + Propanoyl-CoA (R00926, EC 6.2.1.1). Catalysed by acetyl-CoA synthetase: KDN43_10040.
  Propionyladenylate <=> Propanoate. ATP + Propanoate <=> Diphosphate + Propionyladenylate (R01354, EC 6.2.1.1). Catalysed by acetyl-CoA synthetase: KDN43_10040.
  Propanoyl phosphate <=> Propanoyl-CoA. Propanoyl-CoA + Orthophosphate <=> Propanoyl phosphate + CoA (R00921, EC 2.3.1.8). Catalysed by phosphate acetyltransferase: pta (KDN43_01100).
  Enzyme N6-(dihydrolipoyl)lysine => Enzyme N6-(lipoyl)lysine. Enzyme N6-(dihydrolipoyl)lysine + NAD+ <=> Enzyme N6-(lipoyl)lysine + NADH + H+ (R07618, EC 1.8.1.4). Catalysed by dihydrolipoyl dehydrogenase: lpdA (KDN43_07715), lpdA (KDN43_08630).
  Succinate <=> Succinyl-CoA. ATP + Succinate + CoA <=> ADP + Orthophosphate + Succinyl-CoA (R00405, EC 6.2.1.5). Catalysed by succinyl-CoA synthetase alpha subunit: sucD (KDN43_16025); succinyl-CoA synthetase beta subunit: sucC (KDN43_16020).
